Teichoic acid biosynthesis in Paenibacillus prosopidis

Class: Cell wall biogenesis. Proteins placed by automatic annotation (unreviewed entries).

Member: N-acetylglucosaminyldiphosphoundecaprenol N-acetyl-beta-D-mannosaminyltransferase (EC 2.4.1.187). Genes: DFP97_11163 (A0A368VS93)
  UDP-N-acetyl-alpha-D-mannosamine + N-acetyl-alpha-D-glucosaminyl-di-trans,octa-cis-undecaprenyl diphosphate = N-acetyl-beta-D-mannosaminyl-(1->4)-N-acetyl-alpha-D-glucosaminyl di-trans,octa-cis-undecaprenyl diphosphate + UDP + H(+) [RHEA:16053]
